Protein Synthesis: Threonine (SMP0119410, PW120633)

Organism: Bos taurus
Category: Protein Pathway
Propagated by homology from SMP0119302

Summary
Protein synthesis is an essential life process that builds the important large amino acid macromolecules that function as enzymes, antibodies, and cellular structural components. Although synthesis begins with the transcription of DNA into RNA, this pathway depicts the reactions that occur during translation. Transcribed messenger RNA (mRNA), which contains the genetic code to direct protein synthesis, is transported out of the nucleus and becomes bound to ribosomes in the cytoplasm or endoplasmic reticulum. The amino acids required to assemble polypeptide chains are delivered to the ribosomes using transfer RNA (tRNA). Each tRNA molecule has both a binding site for a specific amino acid and a three-nucleotide sequence called the anticodon that forms three complementary base pairs with an mRNA codon. Charging or loading the appropriate amino acid onto its tRNA is carried out by an aminoacyl-tRNA synthetase (aaRS or ARS), also called tRNA-ligase. This enzyme catalyzes the esterification of an amino acid to one of all its compatible tRNAs to form an aminoacyl-tRNA. Each of the twenty amino acids has a corresponding aa-tRNA made by a specific aminoacyl-tRNA synthetase. Ribosomes match the anticodons of the charged tRNA molecules with successive codons of the mRNA. After a match is found, the ribosome transfers the amino acid from the matching tRNA onto the growing peptide chain via a reaction termed peptide condensation, and the tRNAs, no longer carrying amino acids, are released.

Reactions and transport
1. tRNA(Thr) + Adenosine triphosphate + L-Threonine => Adenosine monophosphate + L-Threonyl-tRNA(Thr) + Pyrophosphate; catalysed by Threonine--tRNA ligase, cytoplasmic (TARS1); EC 6.1.1.3; in Cytoplasm
2. Large 60S Ribosomal Subunit (Bos taurus)_Small 40S Ribosomal Subunit (Bos taurus)_mRNA (RPS16, RPS3A, RPSA, RPS11, RPS28, RPS2, RPS20, RPS8, RPS4X, RPS10, RPS23, RPS21, RPS7, RPS3, RPS9, RPS19, RPS25, RPS6, RPS18, RPS26, RPS24, RPS17, RPS5, RPS13, RPS15A, RPS29, RPS15, FAU, RPS27, RACK1, RPS12, RPL39, RPL4, RPL17, RPL28, RPL18A, RPL27, RPL27A, RPLP2, RPLP0, RPL36A, RPL18, RPL10A, RPL23, RPL36, RPL13, RPLP1, RPL35, RPL9, RPL24, RPL29, RPL35A, RPL10, RPL32, RPL37, RPL22, RPL7A, RPL14, RPL6, RPL21, RPL8, RPL13A, RPL37A, RPL15, RPL34, RPL11, RPL7, RPL12, UBA52, RPL19, RPL30, RPL3, RPL23A, RPL38, RPL5, RPL31, RPL26) + L-Threonyl-tRNA(Thr) => L-Threonyl-tRNA(Thr)_Large 60S Ribosomal Subunit (Bos taurus)_Small 40S Ribosomal Subunit (Bos taurus)_mRNA (RPS16, RPS3A, RPSA, RPS11, RPS28, RPS2, RPS20, RPS8, RPS4X, RPS10, RPS23, RPS21, RPS7, RPS3, RPS9, RPS19, RPS25, RPS6, RPS18, RPS26, RPS24, RPS17, RPS5, RPS13, RPS15A, RPS29, RPS15, FAU, RPS27, RACK1, RPS12, RPL39, RPL4, RPL17, RPL28, RPL18A, RPL27, RPL27A, RPLP2, RPLP0, RPL36A, RPL18, RPL10A, RPL23, RPL36, RPL13, RPLP1, RPL35, RPL9, RPL24, RPL29, RPL35A, RPL10, RPL32, RPL37, RPL22, RPL7A, RPL14, RPL6, RPL21, RPL8, RPL13A, RPL37A, RPL15, RPL34, RPL11, RPL7, RPL12, UBA52, RPL19, RPL30, RPL3, RPL23A, RPL38, RPL5, RPL31, RPL26); in Cytoplasm

Linked pathways
Threonine Biosynthesis via L-Threonine

Proteins
40S ribosomal protein S8 (RPS8, Q5E958); 40S ribosomal protein S7 (RPS7, A6H769); 40S ribosomal protein S9 (RPS9, A6QLG5); 40S ribosomal protein S6 (RPS6, Q5E995); 40S ribosomal protein S12 (RPS12, Q76I81); 40S ribosomal protein S13 (RPS13, Q56JX8); 40S ribosomal protein S11 (RPS11, Q3T0V4); 40S ribosomal protein S10 (RPS10, Q3T0F4); 60S ribosomal protein L10a (RPL10A, Q5E9E6); 60S ribosomal protein L9 (RPL9, Q3SYR7); 40S ribosomal protein S2 (RPS2, O18789); 60S ribosomal protein L8 (RPL8, Q3T0S6); 60S ribosomal protein L12 (RPL12, P61284); 40S ribosomal protein S5 (RPS5, Q5E988); 60S ribosomal protein L13a (RPL13A, Q3SZ90); 40S ribosomal protein S3 (RPS3, Q3T169); 60S ribosomal protein L11 (RPL11, Q3T087); 40S ribosomal protein S4 (RPS4X, P79103); 60S ribosomal protein L10 (RPL10, Q9XSI3); 40S ribosomal protein S3a (RPS3A, Q56JV9); 60S ribosomal protein L15 (RPL15, Q5EAD6); 60S ribosomal protein L14 (RPL14, Q3T0U2); 60S ribosomal protein L13 (RPL13, Q56JZ1); Similar to ribosomal protein L21 (RPL21, Q861S4); 60S ribosomal protein L18a (RPL18A, Q3T003); 60S ribosomal protein L17 (RPL17, Q3T025); Threonine--tRNA ligase, cytoplasmic (TARS1, Q3ZBV8); 60S ribosomal protein L19 (RPL19, Q3T0W9); 60S ribosomal protein L18 (RPL18, Q5E973); 60S ribosomal protein L37 (RPL37, P79244); 60S ribosomal protein L36 (RPL36, Q3T171); 40S ribosomal protein S30 (FAU, P62866); 60S ribosomal protein L36a (RPL36A, Q3SZ59); 40S ribosomal protein S29 (RPS29, P62276); 60S ribosomal protein L37a (RPL37A, Q3MIC0); 40S ribosomal protein SA (RPSA, P26452); 60S ribosomal protein L39 (RPL39, Q3T051); Ubiquitin-60S ribosomal protein L40 (UBA52, P63048); 60S ribosomal protein L38 (RPL38, Q32PB9); Receptor of activated protein C kinase 1 (RACK1, P63243); 60S ribosomal protein L3 (RPL3, P39872); 60S acidic ribosomal protein P2 (RPLP2, P42899); 60S acidic ribosomal protein P1 (RPLP1, Q56K14); 60S ribosomal protein L4 (RPL4, Q58DW0); 60S acidic ribosomal protein P0 (RPLP0, Q95140); 60S ribosomal protein L7a (RPL7A, Q2TBQ5); 60S ribosomal protein L6 (RPL6, Q58DQ3); 60S ribosomal protein L7 (RPL7, Q58DT1); 60S ribosomal protein L5 (RPL5, Q58DW5); 40S ribosomal protein S16 (RPS16, Q3T0X6); 60S ribosomal protein L23 (RPL23, Q3T057); 60S ribosomal protein L23a (RPL23A, Q24JY1); 40S ribosomal protein S15a (RPS15A, Q76I82); 60S ribosomal protein L24 (RPL24, Q862I1); 40S ribosomal protein S15 (RPS15, Q56K10); Ribosomal protein L22 (RPL22, F1N301); Similar to ribosomal protein S14 (Q862B7); 60S ribosomal protein L27 (RPL27, P61356); 40S ribosomal protein S20 (RPS20, Q3ZBH8); 60S ribosomal protein L26 (RPL26, P61257); 40S ribosomal protein S17 (RPS17, A5PK63); 40S ribosomal protein S19 (RPS19, Q32PD5); 60S ribosomal protein L27a (RPL27A, Q56K03); 40S ribosomal protein S18 (RPS18, Q3T0R1); 60S ribosomal protein L31 (RPL31, Q56JX3); 40S ribosomal protein S21 (RPS21, Q32PB8); 60S ribosomal protein L28 (RPL28, Q3T0L7); 60S ribosomal protein L30 (RPL30, Q3T0D5); 40S ribosomal protein S24 (RPS24, Q56JU9); 60S ribosomal protein L29 (RPL29, Q58DW3); 40S ribosomal protein S23 (RPS23, Q3T199); 60S ribosomal protein L35 (RPL35, Q3MHM7); 40S ribosomal protein S28 (RPS28, Q56JX6); 40S ribosomal protein S26 (RPS26, Q56JV1); 60S ribosomal protein L32 (RPL32, Q3SZQ6); 60S ribosomal protein L35a (RPL35A, Q56JY1); 40S ribosomal protein S27 (RPS27, Q2KHT7); Ribosomal protein L34 (RPL34, F1ML72); 40S ribosomal protein S25 (RPS25, Q56JX5)

Metabolites
Adenosine monophosphate; Adenosine triphosphate; L-Threonine; Pyrophosphate

References
PMID 10684968, PMID 7948030, PMID 16305752, PMID 10841175, PMID 12658628, PMID 19393038, PMID 7588717, PMID 1170880, PMID 6254502